SLC38A8: predicted functional interactions
Reactome functional interaction network. Organism: Homo sapiens.

SLC38A8 has a predicted functional interaction (classifier score) with SLC7A13 (0.90).